7,8-dihydroneopterin triphosphate biosynthesis in Chryseobacterium luteum

Class: Cofactor biosynthesis. Proteins placed by automatic annotation (unreviewed entries).

Sub-pathway: 7,8-dihydroneopterin triphosphate from GTP
Step 1 of 1: GTP cyclohydrolase I (EC 3.5.4.16). Genes: folE (IX38_06615, A0A085ZVG7)
  GTP + H2O = 7,8-dihydroneopterin 3'-triphosphate + formate + H(+) [RHEA:17473]
